# Polyamine metabolism > polyamine degradation

Organism: Lotus japonicus
Source: MapMan bin assignment (MapMan store resource 543)

Polyamine metabolism > polyamine degradation > copper-containing amine oxidase (CuAO) (5):
lotjagi2g1v0292700, lotjagi4g1v0349800, lotjagi5g1v0249200, lotjagi5g1v0314400, lotjagi5g1v0314500

Polyamine metabolism > polyamine degradation > FAD-dependent polyamine oxidase activities (5):
lotjagi6g1v0231900, lotjagi6g1v0184500, lotjagi1g1v0046900, lotjagi6g1v0050700, lotjagi3g1v0120100

Identifier: 8.5
Parent bin: Polyamine metabolism
Child terms with annotated genes: Polyamine metabolism > polyamine degradation > copper-containing amine oxidase (CuAO) (5); Polyamine metabolism > polyamine degradation > FAD-dependent polyamine oxidase activities (5)
